Phytohormone action > signalling peptides > CRP (cysteine-rich-peptide) category > RALF/RALFL-peptide activity > RALF-peptide receptor (CrRLK1L)
Spirodela polyrhiza, MapMan bin assignment (MapMan store resource 545)

Identifier: 11.10.2.4.2
Parent bin: Phytohormone action > signalling peptides > CRP (cysteine-rich-peptide) category > RALF/RALFL-peptide activity

Genes assigned to this bin (10):
spipo0g0062500, spipo11g0019600, spipo22g0035500, spipo2g0090800, spipo3g0007100, spipo3g0007300, spipo3g0103200, spipo5g0037200, spipo5g0047600, spipo8g0070200
